One subsystem of 2707299.3 (emmamglass/ProbioticsAndWomensHealth), a genome-scale metabolic model of Adlercreutzia hattorii: 9 reactions and 10 genes.
The model file names no subsystems; reactions are grouped by the subsystem or pathway that their identifiers have in BiGG, VMH, KEGG or MetaCyc, so a group may be only a fragment of its pathway.
Identifiers like aeq:AEQU_0612 are KEGG genes, often of other species, which seem to stand in for this genome's matching genes.

1. 1-Deoxy-D-Xylulose-5-Phosphate Synthase, EC 2.2.1.7
   Pyruvate + H+ + Glyceraldehyde3-phosphate => 1-deoxy-D-xylulose5-phosphate + CO2  (cytosol)
   Genes: aeq:AEQU_0612

2. Hydroxyethylthiazole Kinase, EC 2.7.1.50
   4-Methyl-5--2-hydroxyethyl-thiazole + ATP <=> ADP + H+ + 4-Methyl-5--2-phosphoethyl-thiazole  (cytosol)
   Genes: aeq:AEQU_0406

3. Tmp-Ppase, EC 2.5.1.3
   4-Methyl-5--2-phosphoethyl-thiazole + 4-Amino-2-methyl-5-diphosphomethylpyrimidine + H+ <=> PPi + Thiamine phosphate  (cytosol)
   Genes: aeq:AEQU_1410

4. Rxnqt-4191.D, EC 3.1.3.-, 3.1.3.100, 3.1.3.2
   Thiamine phosphate + H2O => Thiamin + Phosphate + H+  (cytosol)
   Genes: aeq:AEQU_2000 or std:SPPN_10175 or psuu:Psuf_007680

5. Thiamine Pyrophosphokinase, EC 2.7.6.2
   ATP + Thiamin <=> AMP + TPP + H+  (cytosol)
   Genes: apv:Apar_0864 or aeq:AEQU_1412

6. Thiamin Diphosphate Phosphohydrolase, EC 3.6.1.15
   TPP + H2O <=> Phosphate + H+ + Thiamine phosphate  (cytosol)
   Genes: aeq:AEQU_2000 or std:SPPN_10175 or psuu:Psuf_007680

7. ATP:thiamin-phosphate phosphotransferase, EC 2.7.4.16
   ATP + Thiamine phosphate => ADP + TPP  (cytosol)
   Genes: mtim:DIR46_16350

8. Hydroxymethylpyrimidine Kinase (Phosphorylating), EC 2.7.1.49
   Toxopyrimidine + ATP <=> ADP + H+ + 4-Amino-5-phosphomethyl-2-methylpyrimidine  (cytosol)
   Genes: aeq:AEQU_1408

9. Hydroxymethylpyrimidine Phosphokinase, EC 2.7.4.7
   4-Amino-5-phosphomethyl-2-methylpyrimidine + ATP <=> ADP + 4-Amino-2-methyl-5-diphosphomethylpyrimidine  (cytosol)
   Genes: aeq:AEQU_1408

Subsystem: Thiamine metabolism